AGORA2 Collinsella aerofaciens ERR2230102: Peptide metabolism
Organism: Collinsella aerofaciens ERR2230102
18 reactions and 5 genes.

reaction | equation | compartment | EC | gene rule | PMID
ALAASP1c: Hydrolysis of L-alanyl-L-aspartate | L-alanyl-L-aspartate + H2O <-> L-alanine + L-aspartate | cytosol | 3.4.11.23 | (ERR2230102.contigs.RAST.CDS.1630 or ERR2230102.contigs.RAST.CDS.1737) or (ERR2230102.contigs.RAST.CDS.1933 or ERR2230102.contigs.RAST.CDS.862) or ERR2230102.contigs.RAST.CDS.1860 | -
ALAGLN1c: Hydrolysis of L-alanyl-L-glutamine | L-alanyl-L-glutamine + H2O <-> L-alanine + L-glutamine | cytosol | 3.4.11.23 | (ERR2230102.contigs.RAST.CDS.1630 or ERR2230102.contigs.RAST.CDS.1737) or (ERR2230102.contigs.RAST.CDS.1933 or ERR2230102.contigs.RAST.CDS.862) or ERR2230102.contigs.RAST.CDS.1860 | -
ALAGLU1c: Hydrolysis of L-alanyl-L-glutamate | L-alanyl-L-glutamate + H2O <-> L-alanine + L-glutamate | cytosol | 3.4.11.23 | (ERR2230102.contigs.RAST.CDS.1737 or ERR2230102.contigs.RAST.CDS.1630) or (ERR2230102.contigs.RAST.CDS.1933 or ERR2230102.contigs.RAST.CDS.862) or ERR2230102.contigs.RAST.CDS.1860 | -
ALAGLY1c: Hydrolysis of L-alanylglycine | L-alanylglycine + H2O <-> L-alanine + Glycine | cytosol | 3.4.11.23 | (ERR2230102.contigs.RAST.CDS.1630 or ERR2230102.contigs.RAST.CDS.1737) or (ERR2230102.contigs.RAST.CDS.862 or ERR2230102.contigs.RAST.CDS.1933) or ERR2230102.contigs.RAST.CDS.1860 | -
ALAHIS1c: Hydrolysis of L-alanyl-L-histidine | L-alanyl-L-histidine + H2O <-> L-alanine + L-histidine | cytosol | 3.4.11.23 | (ERR2230102.contigs.RAST.CDS.1737 or ERR2230102.contigs.RAST.CDS.1630) or (ERR2230102.contigs.RAST.CDS.1933 or ERR2230102.contigs.RAST.CDS.862) or ERR2230102.contigs.RAST.CDS.1860 | -
ALALEU1c: Hydrolysis of L-alanyl-L-leucine | L-alanyl-L-leucine + H2O <-> L-alanine + L-leucine | cytosol | 3.4.11.23 | (ERR2230102.contigs.RAST.CDS.1737 or ERR2230102.contigs.RAST.CDS.1630) or (ERR2230102.contigs.RAST.CDS.862 or ERR2230102.contigs.RAST.CDS.1933) or ERR2230102.contigs.RAST.CDS.1860 | -
ALATHR1c: Hydrolysis of L-alanyl-L-threonine | L-alanyl-L-threonine + H2O <-> L-alanine + L-threonine | cytosol | 3.4.11.23 | (ERR2230102.contigs.RAST.CDS.1630 or ERR2230102.contigs.RAST.CDS.1737) or (ERR2230102.contigs.RAST.CDS.1933 or ERR2230102.contigs.RAST.CDS.862) or ERR2230102.contigs.RAST.CDS.1860 | -
METALA1c: Hydrolysis of L-methionyl-L-alanine | H2O + L-methionyl-L-alanine <-> L-alanine + L-methionine | cytosol | 3.4.11.23 | (ERR2230102.contigs.RAST.CDS.1630 or ERR2230102.contigs.RAST.CDS.1737) or (ERR2230102.contigs.RAST.CDS.1933 or ERR2230102.contigs.RAST.CDS.862) or ERR2230102.contigs.RAST.CDS.1860 | -
GLYMET1c: Hydrolysis of Glycyl-L-methionine | Glycyl-L-methionine + H2O <-> Glycine + L-methionine | cytosol | 3.4.11.23 | (ERR2230102.contigs.RAST.CDS.1737 or ERR2230102.contigs.RAST.CDS.1630) or (ERR2230102.contigs.RAST.CDS.862 or ERR2230102.contigs.RAST.CDS.1933) or ERR2230102.contigs.RAST.CDS.1860 | -
GLYASN1c: Hydrolysis of Glycyl-L-asparagine | Glycyl-L-asparagine + H2O <-> L-asparagine + Glycine | cytosol | 3.4.11.23 | (ERR2230102.contigs.RAST.CDS.1630 or ERR2230102.contigs.RAST.CDS.1737) or (ERR2230102.contigs.RAST.CDS.1933 or ERR2230102.contigs.RAST.CDS.862) or ERR2230102.contigs.RAST.CDS.1860 | -
GLYASP1c: Hydrolysis of Glycyl-L-aspartate | Glycyl-L-aspartate + H2O <-> L-aspartate + Glycine | cytosol | 3.4.11.23 | (ERR2230102.contigs.RAST.CDS.1630 or ERR2230102.contigs.RAST.CDS.1737) or (ERR2230102.contigs.RAST.CDS.1933 or ERR2230102.contigs.RAST.CDS.862) or ERR2230102.contigs.RAST.CDS.1860 | -
GLYGLN1c: Hydrolysis of Glycyl-L-glutamine | Glycyl-L-glutamine + H2O <-> L-glutamine + Glycine | cytosol | 3.4.11.23 | (ERR2230102.contigs.RAST.CDS.1630 or ERR2230102.contigs.RAST.CDS.1737) or (ERR2230102.contigs.RAST.CDS.862 or ERR2230102.contigs.RAST.CDS.1933) or ERR2230102.contigs.RAST.CDS.1860 | -
GLYGLU1c: Hydrolysis of Glycyl-L-glutamate | Glycyl-L-glutamate + H2O <-> L-glutamate + Glycine | cytosol | 3.4.11.23 | (ERR2230102.contigs.RAST.CDS.1737 or ERR2230102.contigs.RAST.CDS.1630) or (ERR2230102.contigs.RAST.CDS.862 or ERR2230102.contigs.RAST.CDS.1933) or ERR2230102.contigs.RAST.CDS.1860 | -
GLYLEUHYDROc: Hydrolysis of Glycylleucine | Glycylleucine + H2O <-> Glycine + L-leucine | cytosol | 3.4.11.2 | (ERR2230102.contigs.RAST.CDS.1630 or ERR2230102.contigs.RAST.CDS.1737) or (ERR2230102.contigs.RAST.CDS.862 or ERR2230102.contigs.RAST.CDS.1933) or ERR2230102.contigs.RAST.CDS.1860 | -
GLYPHEHYc: Hydrolysis of Glycylphenylalanine | Glycylphenylalanine + H2O <-> Glycine + L-phenylalanine | cytosol | 3.4.11.2 | (ERR2230102.contigs.RAST.CDS.1737 or ERR2230102.contigs.RAST.CDS.1630) or (ERR2230102.contigs.RAST.CDS.862 or ERR2230102.contigs.RAST.CDS.1933) or ERR2230102.contigs.RAST.CDS.1860 | -
GLYPROPRO1c: Hydrolysis of Prolylglycine | Glycylproline + H2O <-> Glycine + L-proline | cytosol | 3.4.13.18 | (ERR2230102.contigs.RAST.CDS.1737 or ERR2230102.contigs.RAST.CDS.1630) or (ERR2230102.contigs.RAST.CDS.862 or ERR2230102.contigs.RAST.CDS.1933) or ERR2230102.contigs.RAST.CDS.1860 | -
GLYTYR1c: Hydrolysis of Glycyl-L-tyrosine | Glycyl-L-tyrosine + H2O <-> Glycine + L-tyrosine | cytosol | 3.4.11.23 | (ERR2230102.contigs.RAST.CDS.1630 or ERR2230102.contigs.RAST.CDS.1737) or (ERR2230102.contigs.RAST.CDS.862 or ERR2230102.contigs.RAST.CDS.1933) or ERR2230102.contigs.RAST.CDS.1860 | -
AMPTASEGC: Gly-Cys aminopeptidase | Gly-Cys + H2O -> L-cysteine + Glycine | cytosol | - | (ERR2230102.contigs.RAST.CDS.1737 or ERR2230102.contigs.RAST.CDS.1630) or (ERR2230102.contigs.RAST.CDS.1933 or ERR2230102.contigs.RAST.CDS.862) or ERR2230102.contigs.RAST.CDS.1860 | -